Organism: Solanum lycopersicum
Source: MapMan bin assignment (MapMan store resource 539)

Genes assigned to this bin (1):
- Solyc06g069020

MapMan bin: RNA processing > RNA homeostasis > NMD Nonsense-Mediated Decay > eRF1-eRF3 aberrant mRNA detection complex > GTPase component eRF3
Identifier: 16.4.6.1.2
Parent bin: RNA processing > RNA homeostasis > NMD Nonsense-Mediated Decay > eRF1-eRF3 aberrant mRNA detection complex
